A KEGG organism pathway
Organism: Mannheimia varigena USDA-ARS-USMARC-1312 (Prokaryotes > Bacteria > other Gammaproteobacteria > Mannheimia)
Projected from a reference pathway through KEGG orthologs, so not all of it need apply to this organism.

Reaction sequence 1
Step 1: UDP-N-acetyl-alpha-D-glucosamine => UDP-3-O-(3-hydroxytetradecanoyl)-N-acetylglucosamine. (3R)-3-Hydroxytetradecanoyl-[acyl-carrier protein] + UDP-N-acetyl-alpha-D-glucosamine <=> Acyl-carrier protein + UDP-3-O-(3-hydroxytetradecanoyl)-N-acetylglucosamine (R04567, EC 2.3.1.129). Catalysed by UDP-N-acetylglucosamine acyltransferase: X874_8330.
Step 2: UDP-3-O-(3-hydroxytetradecanoyl)-N-acetylglucosamine => UDP-3-O-(3-hydroxytetradecanoyl)-D-glucosamine. UDP-3-O-(3-hydroxytetradecanoyl)-N-acetylglucosamine + H2O <=> UDP-3-O-(3-hydroxytetradecanoyl)-D-glucosamine + Acetate (R04587, EC 3.5.1.108). Catalysed by UDP-3-O-[3-hydroxymyristoyl] N-acetylglucosamine deacetylase: X874_16510.
Step 3: UDP-3-O-(3-hydroxytetradecanoyl)-D-glucosamine => UDP-2,3-bis(3-hydroxytetradecanoyl)glucosamine. UDP-3-O-(3-hydroxytetradecanoyl)-D-glucosamine + (3R)-3-Hydroxytetradecanoyl-[acyl-carrier protein] <=> UDP-2,3-bis(3-hydroxytetradecanoyl)glucosamine + Acyl-carrier protein (R04550, EC 2.3.1.191). Catalysed by UDP-3-O-[3-hydroxymyristoyl] glucosamine N-acyltransferase: X874_8350.
Step 4: UDP-2,3-bis(3-hydroxytetradecanoyl)glucosamine => Lipid X. UDP-2,3-bis(3-hydroxytetradecanoyl)glucosamine + H2O <=> UMP + Lipid X (R04549, EC 3.6.1.54). Catalysed by UDP-2,3-diacylglucosamine hydrolase: X874_18110.
Step 5: UDP-2,3-bis(3-hydroxytetradecanoyl)glucosamine + Lipid X => Lipid A disaccharide. UDP-2,3-bis(3-hydroxytetradecanoyl)glucosamine + Lipid X <=> UDP + Lipid A disaccharide (R04606, EC 2.4.1.182). Catalysed by lipid-A-disaccharide synthase: X874_3830.
Step 6: Lipid A disaccharide => 2,3,2'3'-Tetrakis(3-hydroxytetradecanoyl)-D-glucosaminyl-1,6-beta-D-glucosamine 1,4'-bisphosphate. ATP + Lipid A disaccharide <=> ADP + 2,3,2'3'-Tetrakis(3-hydroxytetradecanoyl)-D-glucosaminyl-1,6-beta-D-glucosamine 1,4'-bisphosphate (R04657, EC 2.7.1.130). Catalysed by tetraacyldisaccharide 4'-kinase: X874_5110.
Step 7: 2,3,2'3'-Tetrakis(3-hydroxytetradecanoyl)-D-glucosaminyl-1,6-beta-D-glucosamine 1,4'-bisphosphate => 3-Deoxy-D-manno-octulosonyl-lipid IV(A). 2,3,2'3'-Tetrakis(3-hydroxytetradecanoyl)-D-glucosaminyl-1,6-beta-D-glucosamine 1,4'-bisphosphate + CMP-3-deoxy-D-manno-octulosonate <=> 3-Deoxy-D-manno-octulosonyl-lipid IV(A) + CMP (R04658, EC 2.4.99.12). Catalysed by 3-deoxy-D-manno-octulosonic-acid transferase: X874_14140.
Step 8: 3-Deoxy-D-manno-octulosonyl-lipid IV(A) => KDO2-lipid IVA. 3-Deoxy-D-manno-octulosonyl-lipid IV(A) + CMP-3-deoxy-D-manno-octulosonate <=> KDO2-lipid IVA + CMP (R05074, EC 2.4.99.13). Catalysed by 3-deoxy-D-manno-octulosonic-acid transferase: X874_14140.
Step 9: KDO2-lipid IVA => Lauroyl-KDO2-lipid IV(A). Dodecanoyl-[acyl-carrier protein] + KDO2-lipid IVA <=> Lauroyl-KDO2-lipid IV(A) + Acyl-carrier protein (R05146, EC 2.3.1.241). Catalysed by Kdo2-lipid IVA lauroyltransferase/acyltransferase: X874_7480.
Step 10: Lauroyl-KDO2-lipid IV(A) => KDO2-lipid A. Tetradecanoyl-[acp] + Lauroyl-KDO2-lipid IV(A) <=> KDO2-lipid A + Acyl-carrier protein (R05075, EC 2.3.1.243). Catalysed by lauroyl-Kdo2-lipid IVA myristoyltransferase: X874_5440.

Further reactions
- 3-Deoxy-D-manno-octulosonyl-lipid IV(A) => 4-O-Phospho-alpha-Kdo-(2->6)-lipid IVA. 3-Deoxy-D-manno-octulosonyl-lipid IV(A) + ATP <=> 4-O-Phospho-alpha-Kdo-(2->6)-lipid IVA + ADP (R09767, EC 2.7.1.166). Catalysed by 3-deoxy-D-manno-octulosonic acid kinase: X874_13890.
- (9Z)-Hexadec-9-enoyl-KDO2-lipid IV(A) => Palmitoleoyl-myristoyl-KDO2-lipid A. Tetradecanoyl-[acp] + (9Z)-Hexadec-9-enoyl-KDO2-lipid IV(A) <=> Palmitoleoyl-myristoyl-KDO2-lipid A + Acyl-carrier protein (R12197, EC 2.3.1.243). Catalysed by lauroyl-Kdo2-lipid IVA myristoyltransferase: X874_5440.
- Octadecanoyl-[acyl-carrier protein] + H. pylori KDO2-lipid IVA <=> Stearoyl-KDO2-lipid IVA + Acyl-carrier protein (R12193, EC 2.3.1.-). Catalysed by Kdo2-lipid IVA lauroyltransferase/acyltransferase: X874_7480.
- 3-Deoxy-D-manno-octulosonyl-lipid IV(A) + CMP-3-deoxy-D-manno-octulosonate <=> Di[3-deoxy-D-manno-octulosonyl]-lipid IV(A) + CMP (R06285, EC 2.4.99.13). Catalysed by 3-deoxy-D-manno-octulosonic-acid transferase: X874_14140.

Other genes on the map
- X874_16960: Lipopolysaccharide heptosyltransferase 1 [K02841; EC 2.4.99.23]
- X874_16970: Lipopolysaccharide heptosyltransferase II [K02843; EC 2.4.99.24]

Name of this pathway: Lipopolysaccharide biosynthesis - Mannheimia varigena USDA-ARS-USMARC-1312
KEGG pathway mvg00540
Class: Metabolism > Glycan biosynthesis and metabolism

Modules complete in this genome
- KDO2-lipid A biosynthesis, Raetz pathway, LpxL-LpxM type (M00060)
